Glycolysis in Tsuneonella mangrovi C9-11

Genome GCF_002269345.1 (Alphaproteobacteria); 10 of 18 orthologous groups present.

- Glk, Glucokinase (COG0837; EC 2.7.1.2): CJO11_RS05030 (WP_095011735.1, 324 aa)
- Pgi, Glucose-6-phosphate isomerase (COG0166; EC 5.3.1.9): CJO11_RS02145 (WP_095013161.1, 513 aa)
- RbsK, 6-phosphofructokinase, ribokinase family (COG0524; EC 2.7.1.11): CJO11_RS06940 (WP_095012060.1, 334 aa), CJO11_RS08775 (WP_095012369.1, 331 aa)
- Fba1, Fructose bisphosphate aldolase, class I (COG3588; EC 4.1.2.13): CJO11_RS00185 (WP_095010887.1, 295 aa), CJO11_RS06915 (WP_240504340.1, 293 aa)
- TpiA, Triosephosphate isomerase (COG0149; EC 5.3.1.1): CJO11_RS01215 (WP_095011073.1, 254 aa)
- GapA, Glyceraldehyde-3-phosphate dehydrogenase (COG0057; EC 1.2.1.12): CJO11_RS00170 (WP_095010884.1, 335 aa)
- Pgk, 3-phosphoglycerate kinase (COG0126; EC 2.7.2.3): CJO11_RS00175 (WP_095010885.1, 399 aa)
- GpmA, Phosphoglycerate mutase, BPG-dependent (COG0588; EC 5.4.2.11): CJO11_RS09145 (WP_095012436.1, 228 aa)
- Eno, Enolase (COG0148; EC 4.2.1.11): CJO11_RS00945 (WP_095011028.1, 428 aa)
- PykF, Pyruvate kinase (COG0469; EC 2.7.1.40): CJO11_RS03170 (WP_095011411.1, 488 aa)
Not found in this genome: Hxk (COG5026), OxdD (COG2140), PfkA (COG0205), Pfk2 (COG4809), Fba (COG0191), FbaB (COG1830), GpmI (COG0696), ApgM (COG3635)
